Glyoxylate cycle in Vibrio celticus

Class: Carbohydrate metabolism. Proteins placed by automatic annotation (unreviewed entries).

Sub-pathway: (S)-malate from isocitrate
Step 2 of 2: malate synthase (EC 2.3.3.9). Genes: glcB_2 (VCE7224_02763, A0A1C3JFS4)
  glyoxylate + acetyl-CoA + H2O = (S)-malate + CoA + H(+) [RHEA:18181]
